Hopanoid biosynthesis in Acetobacter pomorum

Class: Secondary metabolite biosynthesis. Proteins placed by automatic annotation (unreviewed entries).

Other members. Genes: shc (CSR02_09860, A0A2G4RBA6), shc (CSR02_05345, A0A2G4RG10)
